One subsystem of EMBL GEMs Streptacidiphilus albus JL83, a genome-scale metabolic model of Streptacidiphilus albus JL83: 9 reactions and 10 genes.
The model file names no subsystems; reactions are grouped by the subsystem or pathway that their identifiers have in BiGG, VMH, KEGG or MetaCyc, so a group may be only a fragment of its pathway.

1. Agmatine deaminase, EC 3.5.3.12
   Agmatine + H2O → H+ + Ammonium + N-Carbamoylputrescine  (cytosol)
   Genes: WP_052070052.1

2. N-carbamoylputrescine amidohydrolase
   2 H+ + 2 H2O + N-Carbamoylputrescine → Bicarbonate + Ammonium + Putrescine  (cytosol)
   Genes: WP_034087397.1

3. Cyanate aminohydrolase, EC 4.2.1.104
   Cyanate + 3 H+ + Bicarbonate → 2 CO2 + Ammonium  (cytosol)
   Genes: WP_034086901.1

4. Allantoinase, EC 3.5.2.5
   Allantoin + H2O → Allantoate + H+  (cytosol)
   Genes: WP_034087733.1 or WP_034091055.1

5. Carbamate kinase, EC 2.7.2.2
   ATP + CO2 + Ammonium ⇌ ADP + Carbamoyl phosphate + 2 H+  (cytosol)
   Genes: WP_042438006.1

6. GLYCL 2, EC 2.1.2.10
   CO2 + 5,10-Methylenetetrahydrofolate + NADH + Ammonium → Glycine + NAD+ + 5,6,7,8-Tetrahydrofolate  (cytosol)
   Genes: WP_034090057.1

7. Carboxylic acid dissociation
   CO2 + H2O ⇌ Carbonic acid  (cytosol)
   Genes: WP_034091624.1 or WP_081982523.1

8. Nitric oxide dioxygenase, EC 1.14.12.17
   NADH + 2 Nitric oxide + 2 O2 → H+ + NAD+ + 2 Nitrate  (cytosol)
   Genes: WP_081983485.1

9. Ureidoglycolate hydrolase, EC 3.5.3.19
   2 H+ + H2O + (-)-Ureidoglycolate → CO2 + Glyoxylate + 2 Ammonium  (cytosol)

Subsystem: Nitrogen metabolism